MapMan bin: Protein homeostasis > ubiquitin-proteasome system > ubiquitin-fold protein conjugation > ubiquitin conjugation (ubiquitylation) > ubiquitin-ligase E3 activities > RING-domain E3 ligase activities > RING-H2-class ligase activities > CTL-subclass ligase
Species: Salvia bowleyana
Database: MapMan bin assignment (PLAZA 5.0)
Identifier: 19.2.2.1.4.3.3.3
Parent bin: Protein homeostasis > ubiquitin-proteasome system > ubiquitin-fold protein conjugation > ubiquitin conjugation (ubiquitylation) > ubiquitin-ligase E3 activities > RING-domain E3 ligase activities > RING-H2-class ligase activities

Genes assigned to this bin (1):
- SalBow4G1160
